Carbohydrate-active enzymes of one genome, by CAZy family (locus or protein name [GenBank protein]).
Glycoside Hydrolases (GH) in 348 proteins; GlycosylTransferases (GT) in 418 proteins; Polysaccharide Lyases (PL) in 25 proteins; Carbohydrate Esterases (CE) in 33 proteins; Auxiliary Activitys (AA) in 61 proteins; Carbohydrate-Binding Modules (CBM) in 94 proteins

GH1
  CITCOLO1_LOCUS20444 (fragment) [CAK9328041.1]
  CITCOLO1_LOCUS15022 [CAK9322856.1]
  CITCOLO1_LOCUS17430 (fragment) [CAK9325175.1]
  CITCOLO1_LOCUS17429 (fragment) [CAK9325174.1]
  CITCOLO1_LOCUS14387 (fragment) [CAK9322250.1]
  CITCOLO1_LOCUS20439 (fragment) [CAK9328036.1]
  CITCOLO1_LOCUS17431 (fragment) [CAK9325176.1]
  CITCOLO1_LOCUS20441 (fragment) [CAK9328038.1]
  CITCOLO1_LOCUS9565 [CAK9317654.1]
  CITCOLO1_LOCUS16504 (fragment) [CAK9324272.1]
  CITCOLO1_LOCUS17432 (fragment) [CAK9325177.1]
  CITCOLO1_LOCUS4863 (fragment) [CAK9313152.1]
  CITCOLO1_LOCUS20447 (fragment) [CAK9328044.1]
  CITCOLO1_LOCUS20442 (fragment) [CAK9328039.1]
  CITCOLO1_LOCUS18334 (fragment) [CAK9326013.1]
  CITCOLO1_LOCUS17428 (fragment) [CAK9325173.1]
  CITCOLO1_LOCUS20436 (fragment) [CAK9328034.1]
  CITCOLO1_LOCUS3806 (fragment) [CAK9312128.1]
  CITCOLO1_LOCUS14385 (fragment) [CAK9322248.1]
  CITCOLO1_LOCUS14386 (fragment) [CAK9322249.1]
  CITCOLO1_LOCUS14389 [CAK9322251.1]
  CITCOLO1_LOCUS21339 [CAK9328905.1]
  CITCOLO1_LOCUS19714 (fragment) [CAK9327337.1]
  CITCOLO1_LOCUS20445 (fragment) [CAK9328042.1]
GH2
  CITCOLO1_LOCUS20783 [CAK9328370.1]
  CITCOLO1_LOCUS8296 [CAK9316435.1]
GH3
  CITCOLO1_LOCUS14175 (fragment) [CAK9322064.1]
  CITCOLO1_LOCUS22400 [CAK9329920.1]
  CITCOLO1_LOCUS14429 [CAK9322290.1]
  CITCOLO1_LOCUS4798 [CAK9313088.1]
  CITCOLO1_LOCUS14662 [CAK9322512.1]
  CITCOLO1_LOCUS13248 [CAK9321181.1]
  CITCOLO1_LOCUS14660 [CAK9322510.1]
  CITCOLO1_LOCUS19338 (fragment) [CAK9326972.1]
  CITCOLO1_LOCUS1776 [CAK9310163.1]
  CITCOLO1_LOCUS8818 [CAK9316935.1]
  CITCOLO1_LOCUS19337 [CAK9326971.1]
  CITCOLO1_LOCUS8817 [CAK9316934.1]
  CITCOLO1_LOCUS14659 [CAK9322509.1]
  CITCOLO1_LOCUS18841 [CAK9326491.1]
  CITCOLO1_LOCUS12575 [CAK9320527.1]
  CITCOLO1_LOCUS774 [CAK9309228.1]
  CITCOLO1_LOCUS14657 [CAK9322507.1]
  CITCOLO1_LOCUS21378 [CAK9328943.1]
  CITCOLO1_LOCUS14658 [CAK9322508.1]
GH5
  CITCOLO1_LOCUS12617 [CAK9320566.1]
  CITCOLO1_LOCUS6532 [CAK9314764.1]
  CITCOLO1_LOCUS9164 [CAK9317262.1]
  CITCOLO1_LOCUS5154 [CAK9313440.1]
  CITCOLO1_LOCUS5724 [CAK9313983.1]
  CITCOLO1_LOCUS12736 [CAK9320681.1]
GH9
  CITCOLO1_LOCUS20966 [CAK9328546.1]
  CITCOLO1_LOCUS2560 (fragment) [CAK9310917.1]
  CITCOLO1_LOCUS14408 [CAK9322270.1]
  CITCOLO1_LOCUS4923 [CAK9313210.1]
  CITCOLO1_LOCUS9211 [CAK9317308.1]
  CITCOLO1_LOCUS14116 [CAK9322008.1]
  CITCOLO1_LOCUS1151 [CAK9309568.1]
  CITCOLO1_LOCUS19919 [CAK9327536.1]
  CITCOLO1_LOCUS13908 [CAK9321815.1]
  CITCOLO1_LOCUS18166 [CAK9325890.1]
  CITCOLO1_LOCUS13486 [CAK9321415.1]
  CITCOLO1_LOCUS1744 [CAK9310132.1]
  CITCOLO1_LOCUS5722 (fragment) [CAK9313981.1]
  CITCOLO1_LOCUS2828 [CAK9311178.1]
  CITCOLO1_LOCUS18844 [CAK9326494.1]
  CITCOLO1_LOCUS2990 [CAK9311334.1]
GH9+CBM49
  CITCOLO1_LOCUS17073 [CAK9324827.1]
  CITCOLO1_LOCUS2528 [CAK9310887.1]
  CITCOLO1_LOCUS1842 [CAK9310225.1]
GH13
  CITCOLO1_LOCUS9055 [CAK9317158.1]
  CITCOLO1_LOCUS16337 [CAK9324112.1]
  CITCOLO1_LOCUS1183 [CAK9309600.1]
  CITCOLO1_LOCUS9054 [CAK9317157.1]
GH14
  CITCOLO1_LOCUS8111 [CAK9316253.1]
  CITCOLO1_LOCUS15872 [CAK9323675.1]
  CITCOLO1_LOCUS16674 [CAK9324440.1]
  CITCOLO1_LOCUS13627 [CAK9321552.1]
  CITCOLO1_LOCUS13835 [CAK9321745.1]
  CITCOLO1_LOCUS10778 [CAK9318804.1]
  CITCOLO1_LOCUS21282 [CAK9328851.1]
  CITCOLO1_LOCUS21686 [CAK9329245.1]
  CITCOLO1_LOCUS21450 [CAK9329015.1]
GH16
  CITCOLO1_LOCUS5479 [CAK9313744.1]
  CITCOLO1_LOCUS8118 [CAK9316259.1]
  CITCOLO1_LOCUS15326 [CAK9323154.1]
  CITCOLO1_LOCUS18026 [CAK9325756.1]
  CITCOLO1_LOCUS19515 [CAK9327146.1]
  CITCOLO1_LOCUS19719 [CAK9327342.1]
  CITCOLO1_LOCUS22304 [CAK9329824.1]
  CITCOLO1_LOCUS3995 [CAK9312309.1]
  CITCOLO1_LOCUS22307 [CAK9329827.1]
  CITCOLO1_LOCUS64 [CAK9308555.1]
  CITCOLO1_LOCUS14156 [CAK9322046.1]
  CITCOLO1_LOCUS22302 [CAK9329822.1]
  CITCOLO1_LOCUS21860 [CAK9329411.1]
  CITCOLO1_LOCUS1116 [CAK9309534.1]
  CITCOLO1_LOCUS63 (fragment) [CAK9308554.1]
  CITCOLO1_LOCUS6122 [CAK9314370.1]
  CITCOLO1_LOCUS62 [CAK9308553.1]
  CITCOLO1_LOCUS18025 [CAK9325755.1]
  CITCOLO1_LOCUS21858 [CAK9329409.1]
  CITCOLO1_LOCUS16299 [CAK9324075.1]
  CITCOLO1_LOCUS20247 (fragment) [CAK9327854.1]
  CITCOLO1_LOCUS11905 (fragment) [CAK9319882.1]
  CITCOLO1_LOCUS61 [CAK9308552.1]
  CITCOLO1_LOCUS22305 [CAK9329825.1]
  CITCOLO1_LOCUS8470 [CAK9316606.1]
  CITCOLO1_LOCUS3034 [CAK9311375.1]
  CITCOLO1_LOCUS22306 [CAK9329826.1]
  CITCOLO1_LOCUS22303 [CAK9329823.1]
  CITCOLO1_LOCUS14617 [CAK9322467.1]
  CITCOLO1_LOCUS7176 [CAK9315383.1]
  CITCOLO1_LOCUS14302 [CAK9322172.1]
  CITCOLO1_LOCUS14157 [CAK9322047.1]
GH17
  CITCOLO1_LOCUS22097 [CAK9329624.1]
  CITCOLO1_LOCUS3500 [CAK9311831.1]
  CITCOLO1_LOCUS20593 (fragment) [CAK9328188.1]
  CITCOLO1_LOCUS20401 [CAK9327999.1]
  CITCOLO1_LOCUS2473 [CAK9310832.1]
  CITCOLO1_LOCUS18923 [CAK9326569.1]
  CITCOLO1_LOCUS13268 [CAK9321200.1]
  CITCOLO1_LOCUS20238 [CAK9327845.1]
  CITCOLO1_LOCUS20594 [CAK9328189.1]
  CITCOLO1_LOCUS20239 (fragment) [CAK9327846.1]
  CITCOLO1_LOCUS16034 [CAK9323822.1]
  CITCOLO1_LOCUS17726 (fragment) [CAK9325465.1]
  CITCOLO1_LOCUS17725 [CAK9325464.1]
  CITCOLO1_LOCUS16815 [CAK9324577.1]
  CITCOLO1_LOCUS3257 (fragment) [CAK9311597.1]
  CITCOLO1_LOCUS19976 [CAK9327590.1]
GH17+CBM43
  CITCOLO1_LOCUS20681 [CAK9328274.1]
  CITCOLO1_LOCUS10364 [CAK9318400.1]
  CITCOLO1_LOCUS1127 [CAK9309545.1]
  CITCOLO1_LOCUS9333 [CAK9317430.1]
  CITCOLO1_LOCUS18788 [CAK9326439.1]
  CITCOLO1_LOCUS3244 [CAK9311584.1]
  CITCOLO1_LOCUS14634 [CAK9322484.1]
  CITCOLO1_LOCUS3472 [CAK9311804.1]
  CITCOLO1_LOCUS3012 [CAK9311354.1]
  CITCOLO1_LOCUS19391 [CAK9327024.1]
  CITCOLO1_LOCUS1153 [CAK9309570.1]
  CITCOLO1_LOCUS9136 [CAK9317234.1]
  CITCOLO1_LOCUS19687 [CAK9327311.1]
  CITCOLO1_LOCUS15959 [CAK9323755.1]
  CITCOLO1_LOCUS20291 [CAK9327895.1]
  CITCOLO1_LOCUS20336 [CAK9327937.1]
  CITCOLO1_LOCUS7034 [CAK9315249.1]
  CITCOLO1_LOCUS5855 [CAK9314114.1]
  CITCOLO1_LOCUS13907 [CAK9321814.1]
  CITCOLO1_LOCUS2355 [CAK9310720.1]
  CITCOLO1_LOCUS6356 [CAK9314596.1]
  CITCOLO1_LOCUS12342 [CAK9320294.1]
  CITCOLO1_LOCUS18973 [CAK9326619.1]
  CITCOLO1_LOCUS16221 [CAK9324004.1]
GH18
  CITCOLO1_LOCUS2394 [CAK9310758.1]
  CITCOLO1_LOCUS2395 [CAK9310759.1]
  CITCOLO1_LOCUS18880 [CAK9326527.1]
  CITCOLO1_LOCUS11295 [CAK9319301.1]
  CITCOLO1_LOCUS11293 [CAK9319299.1]
  CITCOLO1_LOCUS22187 [CAK9329710.1]
  CITCOLO1_LOCUS11296 [CAK9319302.1]
  CITCOLO1_LOCUS22189 (fragment) [CAK9329712.1]
  CITCOLO1_LOCUS21590 [CAK9329153.1]
  CITCOLO1_LOCUS8222 [CAK9316361.1]
  CITCOLO1_LOCUS11298 [CAK9319304.1]
  CITCOLO1_LOCUS22188 [CAK9329711.1]
  CITCOLO1_LOCUS11297 [CAK9319303.1]
  CITCOLO1_LOCUS6211 [CAK9314458.1]
  CITCOLO1_LOCUS19425 [CAK9327058.1]
  CITCOLO1_LOCUS11098 [CAK9319107.1]
  CITCOLO1_LOCUS10183 [CAK9318221.1]
  CITCOLO1_LOCUS10182 [CAK9318220.1]
  CITCOLO1_LOCUS21702 (fragment) [CAK9329259.1]
  CITCOLO1_LOCUS18881 [CAK9326528.1]
  CITCOLO1_LOCUS11299 [CAK9319305.1]
  CITCOLO1_LOCUS11100 [CAK9319109.1]
  CITCOLO1_LOCUS11294 [CAK9319300.1]
  CITCOLO1_LOCUS11292 [CAK9319298.1]
  CITCOLO1_LOCUS18879 (fragment) [CAK9326526.1]
GH19
  CITCOLO1_LOCUS3082 [CAK9311422.1]
  CITCOLO1_LOCUS12859 (fragment) [CAK9320803.1]
  CITCOLO1_LOCUS10445 [CAK9318477.1]
  CITCOLO1_LOCUS12865 (fragment) [CAK9320809.1]
  CITCOLO1_LOCUS12861 (fragment) [CAK9320805.1]
  CITCOLO1_LOCUS12857 (fragment) [CAK9320801.1]
  CITCOLO1_LOCUS17240 [CAK9324988.1]
  CITCOLO1_LOCUS12860 (fragment) [CAK9320804.1]
  CITCOLO1_LOCUS12863 (fragment) [CAK9320807.1]
GH20
  CITCOLO1_LOCUS6956 [CAK9315175.1]
  CITCOLO1_LOCUS14576 [CAK9322428.1]
  CITCOLO1_LOCUS18167 [CAK9325891.1]
GH27
  CITCOLO1_LOCUS17994 (fragment) [CAK9325724.1]
  CITCOLO1_LOCUS17995 [CAK9325725.1]
  CITCOLO1_LOCUS4081 [CAK9312395.1]
  CITCOLO1_LOCUS17993 [CAK9325723.1]
  CITCOLO1_LOCUS16145 [CAK9323929.1]
GH28
  CITCOLO1_LOCUS2421 [CAK9310784.1]
  CITCOLO1_LOCUS14339 [CAK9322202.1]
  CITCOLO1_LOCUS8233 [CAK9316372.1]
  CITCOLO1_LOCUS14531 [CAK9322386.1]
  CITCOLO1_LOCUS11080 [CAK9319089.1]
  CITCOLO1_LOCUS1891 [CAK9310273.1]
  CITCOLO1_LOCUS2530 [CAK9310889.1]
  CITCOLO1_LOCUS20188 (fragment) [CAK9327799.1]
  CITCOLO1_LOCUS8443 [CAK9316579.1]
  CITCOLO1_LOCUS476 [CAK9308956.1]
  CITCOLO1_LOCUS13873 (fragment) [CAK9321782.1]
  CITCOLO1_LOCUS20571 [CAK9328166.1]
  CITCOLO1_LOCUS418 (fragment) [CAK9308898.1]
  CITCOLO1_LOCUS21332 [CAK9328898.1]
  CITCOLO1_LOCUS1817 (fragment) [CAK9310202.1]
  CITCOLO1_LOCUS17300 [CAK9325048.1]
  CITCOLO1_LOCUS14467 [CAK9322324.1]
  CITCOLO1_LOCUS8385 (fragment) [CAK9316523.1]
  CITCOLO1_LOCUS13872 [CAK9321781.1]
  CITCOLO1_LOCUS788 (fragment) [CAK9309242.1]
  CITCOLO1_LOCUS10463 [CAK9318494.1]
  CITCOLO1_LOCUS16824 [CAK9324586.1]
  CITCOLO1_LOCUS14711 [CAK9322561.1]
  CITCOLO1_LOCUS10468 (fragment) [CAK9318499.1]
  CITCOLO1_LOCUS2034 [CAK9310411.1]
  CITCOLO1_LOCUS15038 (fragment) [CAK9322872.1]
  CITCOLO1_LOCUS1816 (fragment) [CAK9310201.1]
  CITCOLO1_LOCUS856 (fragment) [CAK9309296.1]
  CITCOLO1_LOCUS3414 [CAK9311749.1]
  CITCOLO1_LOCUS17301 [CAK9325049.1]
  CITCOLO1_LOCUS8451 [CAK9316587.1]
  CITCOLO1_LOCUS8452 [CAK9316588.1]
  CITCOLO1_LOCUS420 (fragment) [CAK9308900.1]
GH29
  CITCOLO1_LOCUS6125 [CAK9314373.1]
  CITCOLO1_LOCUS2461 [CAK9310820.1]
GH31
  CITCOLO1_LOCUS3261 [CAK9311601.1]
  CITCOLO1_LOCUS5361 [CAK9313633.1]
  CITCOLO1_LOCUS8737 [CAK9316858.1]
  CITCOLO1_LOCUS11728 [CAK9319711.1]
  CITCOLO1_LOCUS8268 [CAK9316407.1]
  CITCOLO1_LOCUS13501 [CAK9321430.1]
GH32
  CITCOLO1_LOCUS15198 (fragment) [CAK9323028.1]
  CITCOLO1_LOCUS2917 (fragment) [CAK9311262.1]
  CITCOLO1_LOCUS2723 [CAK9311075.1]
  CITCOLO1_LOCUS4147 [CAK9312457.1]
  CITCOLO1_LOCUS2252 [CAK9310620.1]
  CITCOLO1_LOCUS2254 (fragment) [CAK9310622.1]
  CITCOLO1_LOCUS9260 [CAK9317357.1]
GH33
  CITCOLO1_LOCUS22275 [CAK9329795.1]
GH35
  CITCOLO1_LOCUS16939 [CAK9324697.1]
  CITCOLO1_LOCUS16445 [CAK9324219.1]
  CITCOLO1_LOCUS7831 [CAK9315985.1]
  CITCOLO1_LOCUS5306 (fragment) [CAK9313579.1]
GH36
  CITCOLO1_LOCUS1797 [CAK9310183.1]
  CITCOLO1_LOCUS11525 [CAK9319517.1]
  CITCOLO1_LOCUS14701 [CAK9322551.1]
  CITCOLO1_LOCUS17466 [CAK9325211.1]
  CITCOLO1_LOCUS22748 [CAK9330260.1]
  CITCOLO1_LOCUS22111 [CAK9329636.1]
  CITCOLO1_LOCUS3652 [CAK9311976.1]
GH37
  CITCOLO1_LOCUS2524 (fragment) [CAK9310883.1]
  CITCOLO1_LOCUS2523 (fragment) [CAK9310882.1]
  CITCOLO1_LOCUS2525 [CAK9310884.1]
GH38
  CITCOLO1_LOCUS12817 [CAK9320761.1]
  CITCOLO1_LOCUS14774 [CAK9322619.1]
  CITCOLO1_LOCUS3143 [CAK9311483.1]
GH43
  CITCOLO1_LOCUS7026 [CAK9315242.1]
  CITCOLO1_LOCUS7029 [CAK9315245.1]
GH47
  CITCOLO1_LOCUS10665 [CAK9318694.1]
  CITCOLO1_LOCUS22666 [CAK9330181.1]
  CITCOLO1_LOCUS13261 [CAK9321193.1]
  CITCOLO1_LOCUS2160 [CAK9310530.1]
GH51
  CITCOLO1_LOCUS14972 [CAK9322809.1]
GH63
  CITCOLO1_LOCUS17902 [CAK9325635.1]
GH77
  CITCOLO1_LOCUS6960 [CAK9315179.1]
GH79
  CITCOLO1_LOCUS16461 [CAK9324231.1]
  CITCOLO1_LOCUS3934 [CAK9312250.1]
  CITCOLO1_LOCUS8621 [CAK9316748.1]
  CITCOLO1_LOCUS10452 [CAK9318484.1]
  CITCOLO1_LOCUS18892 [CAK9326539.1]
  CITCOLO1_LOCUS22574 [CAK9330091.1]
  CITCOLO1_LOCUS16467 [CAK9324236.1]
GH81
  CITCOLO1_LOCUS5653 [CAK9313914.1]
  CITCOLO1_LOCUS18694 [CAK9326352.1]
  CITCOLO1_LOCUS18695 [CAK9326353.1]
GH85
  CITCOLO1_LOCUS16103 [CAK9323889.1]
  CITCOLO1_LOCUS16101 [CAK9323887.1]
GH89
  CITCOLO1_LOCUS1914 [CAK9310295.1]
  CITCOLO1_LOCUS22662 (fragment) [CAK9330177.1]
GH95
  CITCOLO1_LOCUS9990 [CAK9318036.1]
GH100
  CITCOLO1_LOCUS10419 [CAK9318453.1]
  CITCOLO1_LOCUS7813 [CAK9315967.1]
  CITCOLO1_LOCUS8858 [CAK9316973.1]
  CITCOLO1_LOCUS1281 [CAK9309698.1]
  CITCOLO1_LOCUS6827 [CAK9315047.1]
GH116
  CITCOLO1_LOCUS19194 [CAK9326832.1]
  CITCOLO1_LOCUS5707 [CAK9313967.1]
  CITCOLO1_LOCUS21717 (fragment) [CAK9329274.1]
GH123
  CITCOLO1_LOCUS9127 [CAK9317228.1]
GH146
  CITCOLO1_LOCUS5922 [CAK9314180.1]
GH152
  CITCOLO1_LOCUS755 [CAK9309213.1]
  CITCOLO1_LOCUS12158 [CAK9320117.1]
  CITCOLO1_LOCUS13476 [CAK9321405.1]
  CITCOLO1_LOCUS7117 [CAK9315331.1]
  CITCOLO1_LOCUS756 [CAK9309214.1]
  CITCOLO1_LOCUS13477 [CAK9321406.1]
  CITCOLO1_LOCUS20303 (fragment) [CAK9327907.1]
  CITCOLO1_LOCUS15454 [CAK9323277.1]
  CITCOLO1_LOCUS12000 [CAK9319963.1]
  CITCOLO1_LOCUS2634 [CAK9310989.1]
  CITCOLO1_LOCUS4442 [CAK9312735.1]
  CITCOLO1_LOCUS2631 (fragment) [CAK9310986.1]
  CITCOLO1_LOCUS1867 [CAK9310249.1]
  CITCOLO1_LOCUS19410 [CAK9327043.1]
  CITCOLO1_LOCUS5581 [CAK9313844.1]
  CITCOLO1_LOCUS10051 [CAK9318095.1]
  CITCOLO1_LOCUS18544 [CAK9326205.1]
  CITCOLO1_LOCUS7118 [CAK9315332.1]
  CITCOLO1_LOCUS13767 [CAK9321683.1]
  CITCOLO1_LOCUS15310 [CAK9323139.1]
  CITCOLO1_LOCUS5646 [CAK9313907.1]
  CITCOLO1_LOCUS754 (fragment) [CAK9309212.1]
  CITCOLO1_LOCUS20148 [CAK9327760.1]
  CITCOLO1_LOCUS14786 [CAK9322631.1]
  CITCOLO1_LOCUS12806 [CAK9320750.1]
  CITCOLO1_LOCUS3799 [CAK9312121.1]
  CITCOLO1_LOCUS12807 [CAK9320751.1]
  CITCOLO1_LOCUS4321 [CAK9312627.1]
  CITCOLO1_LOCUS8538 [CAK9316671.1]
  CITCOLO1_LOCUS9228 [CAK9317325.1]
  CITCOLO1_LOCUS2632 (fragment) [CAK9310987.1]
  CITCOLO1_LOCUS4443 [CAK9312736.1]
GH188
  CITCOLO1_LOCUS2764 [CAK9311114.1]
GHnc
  CITCOLO1_LOCUS11133 [CAK9319140.1]
GHnc+CBM43
  CITCOLO1_LOCUS7046 (fragment) [CAK9315261.1]
GT1
  CITCOLO1_LOCUS5201 [CAK9313484.1]
  CITCOLO1_LOCUS22293 [CAK9329813.1]
  CITCOLO1_LOCUS21221 (fragment) [CAK9328793.1]
  CITCOLO1_LOCUS12631 [CAK9320580.1]
  CITCOLO1_LOCUS726 [CAK9309184.1]
  CITCOLO1_LOCUS6354 [CAK9314594.1]
  CITCOLO1_LOCUS10363 (fragment) [CAK9318399.1]
  CITCOLO1_LOCUS17575 (fragment) [CAK9325315.1]
  CITCOLO1_LOCUS7590 [CAK9315765.1]
  CITCOLO1_LOCUS891 [CAK9309330.1]
  CITCOLO1_LOCUS7588 (fragment) [CAK9315763.1]
  CITCOLO1_LOCUS7417 [CAK9315616.1]
  CITCOLO1_LOCUS17812 [CAK9325546.1]
  CITCOLO1_LOCUS20765 (fragment) [CAK9328352.1]
  CITCOLO1_LOCUS4876 [CAK9313164.1]
  CITCOLO1_LOCUS1131 (fragment) [CAK9309549.1]
  CITCOLO1_LOCUS4877 (fragment) [CAK9313165.1]
  CITCOLO1_LOCUS724 [CAK9309182.1]
  CITCOLO1_LOCUS8004 [CAK9316153.1]
  CITCOLO1_LOCUS12586 (fragment) [CAK9320537.1]
  CITCOLO1_LOCUS767 [CAK9309221.1]
  CITCOLO1_LOCUS11947 (fragment) [CAK9319920.1]
  CITCOLO1_LOCUS11731 [CAK9319714.1]
  CITCOLO1_LOCUS8618 [CAK9316745.1]
  CITCOLO1_LOCUS16022 [CAK9323813.1]
  CITCOLO1_LOCUS7586 [CAK9315761.1]
  CITCOLO1_LOCUS776 [CAK9309230.1]
  CITCOLO1_LOCUS13560 [CAK9321489.1]
  CITCOLO1_LOCUS725 (fragment) [CAK9309183.1]
  CITCOLO1_LOCUS8864 [CAK9316979.1]
  CITCOLO1_LOCUS11545 [CAK9319537.1]
  CITCOLO1_LOCUS11078 [CAK9319087.1]
  CITCOLO1_LOCUS8043 (fragment) [CAK9316192.1]
  CITCOLO1_LOCUS8669 [CAK9316791.1]
  CITCOLO1_LOCUS11127 [CAK9319134.1]
  CITCOLO1_LOCUS5843 [CAK9314102.1]
  CITCOLO1_LOCUS8865 [CAK9316980.1]
  CITCOLO1_LOCUS15799 [CAK9323609.1]
  CITCOLO1_LOCUS1129 [CAK9309547.1]
  CITCOLO1_LOCUS885 (fragment) [CAK9309324.1]
  CITCOLO1_LOCUS15874 [CAK9323677.1]
  CITCOLO1_LOCUS11943 [CAK9319916.1]
  CITCOLO1_LOCUS16023 [CAK9323814.1]
  CITCOLO1_LOCUS728 (fragment) [CAK9309186.1]
  CITCOLO1_LOCUS8866 [CAK9316981.1]
  CITCOLO1_LOCUS12691 [CAK9320638.1]
  CITCOLO1_LOCUS16027 [CAK9323817.1]
  CITCOLO1_LOCUS1367 [CAK9309771.1]
  CITCOLO1_LOCUS18038 (fragment) [CAK9325768.1]
  CITCOLO1_LOCUS467 (fragment) [CAK9308947.1]
  CITCOLO1_LOCUS7591 [CAK9315766.1]
  CITCOLO1_LOCUS871 (fragment) [CAK9309310.1]
  CITCOLO1_LOCUS11543 [CAK9319535.1]
  CITCOLO1_LOCUS18570 [CAK9326230.1]
  CITCOLO1_LOCUS1132 [CAK9309550.1]
  CITCOLO1_LOCUS722 (fragment) [CAK9309180.1]
  CITCOLO1_LOCUS18758 [CAK9326409.1]
  CITCOLO1_LOCUS16026 [CAK9323816.1]
  CITCOLO1_LOCUS7070 [CAK9315284.1]
  CITCOLO1_LOCUS7466 (fragment) [CAK9315663.1]
  CITCOLO1_LOCUS17576 [CAK9325316.1]
  CITCOLO1_LOCUS17589 [CAK9325329.1]
  CITCOLO1_LOCUS19281 [CAK9326918.1]
  CITCOLO1_LOCUS17245 [CAK9324993.1]
  CITCOLO1_LOCUS21227 [CAK9328799.1]
  CITCOLO1_LOCUS19355 [CAK9326989.1]
  CITCOLO1_LOCUS21220 [CAK9328792.1]
  CITCOLO1_LOCUS19644 [CAK9327271.1]
  CITCOLO1_LOCUS19354 [CAK9326988.1]
  CITCOLO1_LOCUS17573 [CAK9325313.1]
  CITCOLO1_LOCUS7589 [CAK9315764.1]
  CITCOLO1_LOCUS10362 (fragment) [CAK9318398.1]
  CITCOLO1_LOCUS17577 [CAK9325317.1]
  CITCOLO1_LOCUS6351 [CAK9314591.1]
  CITCOLO1_LOCUS11946 [CAK9319919.1]
  CITCOLO1_LOCUS17581 [CAK9325321.1]
  CITCOLO1_LOCUS5088 [CAK9313374.1]
  CITCOLO1_LOCUS5842 [CAK9314101.1]
  CITCOLO1_LOCUS870 (fragment) [CAK9309309.1]
  CITCOLO1_LOCUS893 [CAK9309332.1]
  CITCOLO1_LOCUS727 (fragment) [CAK9309185.1]
  CITCOLO1_LOCUS18037 (fragment) [CAK9325767.1]
  CITCOLO1_LOCUS878 (fragment) [CAK9309317.1]
  CITCOLO1_LOCUS21218 (fragment) [CAK9328790.1]
  CITCOLO1_LOCUS12588 [CAK9320539.1]
  CITCOLO1_LOCUS17579 (fragment) [CAK9325319.1]
  CITCOLO1_LOCUS20243 (fragment) [CAK9327850.1]
  CITCOLO1_LOCUS8668 [CAK9316790.1]
  CITCOLO1_LOCUS6352 (fragment) [CAK9314592.1]
  CITCOLO1_LOCUS18760 [CAK9326411.1]
  CITCOLO1_LOCUS8670 [CAK9316792.1]
  CITCOLO1_LOCUS11079 [CAK9319088.1]
  CITCOLO1_LOCUS4878 [CAK9313166.1]
  CITCOLO1_LOCUS17864 (fragment) [CAK9325598.1]
  CITCOLO1_LOCUS877 (fragment) [CAK9309316.1]
  CITCOLO1_LOCUS11128 [CAK9319135.1]
  CITCOLO1_LOCUS883 [CAK9309322.1]
  CITCOLO1_LOCUS8041 [CAK9316190.1]
  CITCOLO1_LOCUS6132 [CAK9314380.1]
  CITCOLO1_LOCUS7467 (fragment) [CAK9315664.1]
  CITCOLO1_LOCUS10108 [CAK9318150.1]
  CITCOLO1_LOCUS876 [CAK9309315.1]
  CITCOLO1_LOCUS18759 [CAK9326410.1]
  CITCOLO1_LOCUS11541 [CAK9319533.1]
  CITCOLO1_LOCUS16494 [CAK9324262.1]
GT1+GT1
  CITCOLO1_LOCUS17578 [CAK9325318.1]
GT2
  CITCOLO1_LOCUS9367 [CAK9317463.1]
  CITCOLO1_LOCUS16702 [CAK9324468.1]
  CITCOLO1_LOCUS21044 [CAK9328623.1]
  CITCOLO1_LOCUS7342 [CAK9315543.1]
  CITCOLO1_LOCUS16703 [CAK9324469.1]
  CITCOLO1_LOCUS7340 [CAK9315542.1]
  CITCOLO1_LOCUS12180 [CAK9320139.1]
  CITCOLO1_LOCUS625 [CAK9309093.1]
  CITCOLO1_LOCUS12181 [CAK9320140.1]
  CITCOLO1_LOCUS8061 (fragment) [CAK9316210.1]
  CITCOLO1_LOCUS16706 (fragment) [CAK9324472.1]
  CITCOLO1_LOCUS8327 [CAK9316466.1]
  CITCOLO1_LOCUS11522 [CAK9319514.1]
  CITCOLO1_LOCUS18146 [CAK9325872.1]
  CITCOLO1_LOCUS1441 [CAK9309841.1]
  CITCOLO1_LOCUS16705 (fragment) [CAK9324471.1]
  CITCOLO1_LOCUS15268 [CAK9323097.1]
  CITCOLO1_LOCUS626 [CAK9309094.1]
  CITCOLO1_LOCUS14419 [CAK9322280.1]
  CITCOLO1_LOCUS6087 [CAK9314339.1]
  CITCOLO1_LOCUS21600 [CAK9329163.1]
  CITCOLO1_LOCUS15962 [CAK9323757.1]
  CITCOLO1_LOCUS10818 [CAK9318844.1]
  CITCOLO1_LOCUS7345 [CAK9315546.1]
  CITCOLO1_LOCUS19903 [CAK9327522.1]
  CITCOLO1_LOCUS14417 [CAK9322278.1]
  CITCOLO1_LOCUS16704 (fragment) [CAK9324470.1]
  CITCOLO1_LOCUS162 [CAK9308649.1]
  CITCOLO1_LOCUS161 [CAK9308648.1]
  CITCOLO1_LOCUS5606 [CAK9313868.1]
  CITCOLO1_LOCUS7939 [CAK9316093.1]
  CITCOLO1_LOCUS12324 [CAK9320276.1]
  CITCOLO1_LOCUS332 [CAK9308814.1]
  CITCOLO1_LOCUS1886 [CAK9310268.1]
  CITCOLO1_LOCUS436 [CAK9308916.1]
  CITCOLO1_LOCUS17386 [CAK9325133.1]
  CITCOLO1_LOCUS7344 [CAK9315545.1]
  CITCOLO1_LOCUS16701 [CAK9324467.1]
  CITCOLO1_LOCUS4181 [CAK9312491.1]
  CITCOLO1_LOCUS8338 [CAK9316477.1]
  CITCOLO1_LOCUS7343 [CAK9315544.1]
  CITCOLO1_LOCUS5093 [CAK9313379.1]

Name of this entry: Citrullus colocynthis (part 1 of 2).